Adenosylcobalamin biosynthesis in Lysinibacillus halotolerans

Class: Cofactor biosynthesis. Proteins placed by automatic annotation (unreviewed entries).

Sub-pathway: adenosylcobalamin from cob(II)yrinate a,c-diamide
Step 2 of 7: corrinoid adenosyltransferase (EC 2.5.1.17). Genes: EC501_06165 (A0A3M8HCR4)
  2 cob(II)yrinate a,c diamide + reduced [electron-transfer flavoprotein] + 2 ATP = 2 adenosylcob(III)yrinate a,c-diamide + 2 triphosphate + oxidized [electron-transfer flavoprotein] + 3 H(+) [RHEA:11528]
  2 cob(II)alamin + reduced [electron-transfer flavoprotein] + 2 ATP = 2 adenosylcob(III)alamin + 2 triphosphate + oxidized [electron-transfer flavoprotein] + 3 H(+) [RHEA:28671]
Step 5 of 7: adenosylcobinamide-phosphate guanylyltransferase (EC 2.7.7.62); adenosylcobinamide kinase (EC 2.7.1.156). Genes: EC501_11990 (A0A3M8H724)
  adenosylcob(III)inamide phosphate + GTP + H(+) = adenosylcob(III)inamide-GDP + diphosphate [RHEA:22712]
  adenosylcob(III)inamide + GTP = adenosylcob(III)inamide phosphate + GDP + H(+) [RHEA:15765]
  adenosylcob(III)inamide + ATP = adenosylcob(III)inamide phosphate + ADP + H(+) [RHEA:15769]
Step 7 of 7: adenosylcobinamide-GDP ribazoletransferase (EC 2.7.8.26). Genes: cobS (EC501_11985, A0A3M8H7L0)
  alpha-ribazole + adenosylcob(III)inamide-GDP = adenosylcob(III)alamin + GMP + H(+) [RHEA:16049]
  alpha-ribazole 5'-phosphate + adenosylcob(III)inamide-GDP = adenosylcob(III)alamin 5'-phosphate + GMP + H(+) [RHEA:23560]

Not placed at a step:
Other members. Genes: EC501_11975 (A0A3M8H709)
